A KEGG organism pathway
Organism: Planococcus halocryophilus (Prokaryotes > Bacteria > Bacilli > Planococcus)
Genes are placed on KEGG's reference pathway by orthology. The organism may not use every step.

Genes:
BBI08_14845: CoA transferase [K01796; EC 5.1.99.4]
BBI08_00885: long-chain fatty acid--CoA ligase [K01897; EC 6.2.1.3]
BBI08_02470: long-chain fatty acid--CoA ligase [K01897; EC 6.2.1.3]
BBI08_04190: AMP-dependent synthetase [K01897; EC 6.2.1.3]
BBI08_02270: NADP-dependent isocitrate dehydrogenase [K00031; EC 1.1.1.42]
BBI08_06090: hydroxymethylglutaryl-CoA lyase [K01640; EC 4.1.3.4]
BBI08_09975: catalase HPII [K03781; EC 1.11.1.6]
BBI08_10345: superoxide dismutase [K04565; EC 1.15.1.1]
BBI08_03245: superoxide dismutase [K04564; EC 1.15.1.1]

The pathway described above: Peroxisome - Planococcus halocryophilus
KEGG pathway phc04146
Class: Cellular Processes > Transport and catabolism

Peroxisomes are essential organelles that play a key role in redox signalling and lipid homeostasis. They contribute to many crucial metabolic processes such as fatty acid oxidation, biosynthesis of ether lipids and free radical detoxification. The biogenesis of peroxisomes starts with the early peroxins PEX3, PEX16 and PEX19 and proceeds via several steps. The import of membrane proteins into peroxisomes needs PEX19 for recognition, targeting and insertion via docking at PEX3. Matrix proteins in the cytosol are recognized by peroxisomal targeting signals (PTS) and transported to the docking complex at the peroxisomal membrane. Peroxisomes' deficiencies lead to severe and often fatal inherited peroxisomal disorders (PD). PDs are usually classified in two groups. The first group is disorders of peroxisome biogenesis which include Zellweger syndrome, and the second group is single peroxisomal enzyme deficiencies.

Related pathways:
Fatty acid degradation; Purine metabolism; Glycerophospholipid metabolism; Terpenoid backbone biosynthesis
